One subsystem of AGORA2 Erysipelatoclostridium ramosum ERR171271, a genome-scale metabolic model of Erysipelatoclostridium ramosum ERR171271, version 2.01: 140 reactions and 114 genes.

1. Demand for ATP, Cytosolic
   ATP + H2O → ADP + H+ + phosphate  (cytosol)
   MetaNetX MNXR892

2. DNA replication
   → DNA replication  (cytosol)
   Genes: ERR171271.contigs.RAST.CDS.3004 and ERR171271.contigs.RAST.CDS.3553 and ERR171271.contigs.RAST.CDS.1028 and (ERR171271.contigs.RAST.CDS.1361 or ERR171271.contigs.RAST.CDS.3009) and ERR171271.contigs.RAST.CDS.3008 and ERR171271.contigs.RAST.CDS.3037 and ERR171271.contigs.RAST.CDS.1029 and ERR171271.contigs.RAST.CDS.3005 and ERR171271.contigs.RAST.CDS.3032 and ERR171271.contigs.RAST.CDS.1234 and (ERR171271.contigs.RAST.CDS.2292 or ERR171271.contigs.RAST.CDS.418) and ERR171271.contigs.RAST.CDS.3154 and ERR171271.contigs.RAST.CDS.3350 and (ERR171271.contigs.RAST.CDS.533 or ERR171271.contigs.RAST.CDS.1475 or ERR171271.contigs.RAST.CDS.957 or ERR171271.contigs.RAST.CDS.3148) and ERR171271.contigs.RAST.CDS.3207 and ERR171271.contigs.RAST.CDS.3349 and unknown gene and (ERR171271.contigs.RAST.CDS.3482 or ERR171271.contigs.RAST.CDS.576) and ERR171271.contigs.RAST.CDS.2349 and (ERR171271.contigs.RAST.CDS.821 or ERR171271.contigs.RAST.CDS.977 or ERR171271.contigs.RAST.CDS.2860 or ERR171271.contigs.RAST.CDS.2821) and ERR171271.contigs.RAST.CDS.1233 and ERR171271.contigs.RAST.CDS.2278 and unknown gene

3. Protein biosynthesis
   → Protein biosynthesis  (cytosol)
   Genes: ERR171271.contigs.RAST.CDS.2283 and ERR171271.contigs.RAST.CDS.1237 and ERR171271.contigs.RAST.CDS.1689 and ERR171271.contigs.RAST.CDS.2368 and ERR171271.contigs.RAST.CDS.52 and ERR171271.contigs.RAST.CDS.1691 and ERR171271.contigs.RAST.CDS.1673 and ERR171271.contigs.RAST.CDS.55 and ERR171271.contigs.RAST.CDS.898 and ERR171271.contigs.RAST.CDS.1696 and ERR171271.contigs.RAST.CDS.1695 and ERR171271.contigs.RAST.CDS.120 and ERR171271.contigs.RAST.CDS.1676 and unknown gene and ERR171271.contigs.RAST.CDS.2251 and ERR171271.contigs.RAST.CDS.1686 and ERR171271.contigs.RAST.CDS.2357 and ERR171271.contigs.RAST.CDS.1698 and ERR171271.contigs.RAST.CDS.884 and ERR171271.contigs.RAST.CDS.2259 and ERR171271.contigs.RAST.CDS.2287 and ERR171271.contigs.RAST.CDS.3139 and ERR171271.contigs.RAST.CDS.1693 and ERR171271.contigs.RAST.CDS.981 and ERR171271.contigs.RAST.CDS.1700 and ERR171271.contigs.RAST.CDS.2703 and ERR171271.contigs.RAST.CDS.1983 and ERR171271.contigs.RAST.CDS.1697 and ERR171271.contigs.RAST.CDS.3465 and ERR171271.contigs.RAST.CDS.1699 and ERR171271.contigs.RAST.CDS.3164 and ERR171271.contigs.RAST.CDS.1684 and ERR171271.contigs.RAST.CDS.2859 and unknown gene and (ERR171271.contigs.RAST.CDS.1544 or ERR171271.contigs.RAST.CDS.1331) and ERR171271.contigs.RAST.CDS.2157 and unknown gene and ERR171271.contigs.RAST.CDS.2355 and ERR171271.contigs.RAST.CDS.2339 and ERR171271.contigs.RAST.CDS.3020 and ERR171271.contigs.RAST.CDS.1701 and ERR171271.contigs.RAST.CDS.2529 and ERR171271.contigs.RAST.CDS.1692 and ERR171271.contigs.RAST.CDS.3044 and ERR171271.contigs.RAST.CDS.1702 and ERR171271.contigs.RAST.CDS.3381 and ERR171271.contigs.RAST.CDS.3469 and ERR171271.contigs.RAST.CDS.3163 and ERR171271.contigs.RAST.CDS.1995 and ERR171271.contigs.RAST.CDS.1687 and ERR171271.contigs.RAST.CDS.1685 and ERR171271.contigs.RAST.CDS.2429 and ERR171271.contigs.RAST.CDS.3003 and ERR171271.contigs.RAST.CDS.1694 and ERR171271.contigs.RAST.CDS.456 and ERR171271.contigs.RAST.CDS.3645 and ERR171271.contigs.RAST.CDS.1688 and ERR171271.contigs.RAST.CDS.3591 and ERR171271.contigs.RAST.CDS.897 and ERR171271.contigs.RAST.CDS.2691 and ERR171271.contigs.RAST.CDS.2861 and ERR171271.contigs.RAST.CDS.2014 and ERR171271.contigs.RAST.CDS.1677 and ERR171271.contigs.RAST.CDS.1238 and ERR171271.contigs.RAST.CDS.1311 and unknown gene and ERR171271.contigs.RAST.CDS.2295 and ERR171271.contigs.RAST.CDS.1683 and ERR171271.contigs.RAST.CDS.2250 and ERR171271.contigs.RAST.CDS.1690 and ERR171271.contigs.RAST.CDS.3590 and ERR171271.contigs.RAST.CDS.2692 and ERR171271.contigs.RAST.CDS.2702 and ERR171271.contigs.RAST.CDS.1682 and ERR171271.contigs.RAST.CDS.1675 and ERR171271.contigs.RAST.CDS.2693 and ERR171271.contigs.RAST.CDS.1236

4. RNA transcription
   → RNA transcription  (cytosol)
   Genes: ERR171271.contigs.RAST.CDS.593 and ERR171271.contigs.RAST.CDS.959 and ERR171271.contigs.RAST.CDS.3002 and unknown genes and ERR171271.contigs.RAST.CDS.2695 and ERR171271.contigs.RAST.CDS.3481 and unknown gene and ERR171271.contigs.RAST.CDS.2696 and ERR171271.contigs.RAST.CDS.1674 and ERR171271.contigs.RAST.CDS.2052 and ERR171271.contigs.RAST.CDS.2320 and ERR171271.contigs.RAST.CDS.2286

Boundary reactions, cytosol, leaves the system: 2-(Hydroxymethyl)phenol; 4-Hydroxy-benzyl alcohol; 5-deoxyribose; 5-Methylthio-D-ribose; Hydroquinone; Biotin.

Boundary reactions, cytosol, both ways: 4,5-dihydroxy-2,3-pentanedione; Produced biomass; Peptidoglycan polymer (n-1 subunits).

Boundary reactions, extracellular space, both ways: meso-2,6-Diaminoheptanedioate; 4-Aminobenzoate; Acetate; Acetaldehyde; N-acetyl-D-glucosamine; Adenine; L-alanine; L-alanyl-L-aspartate; L-alanyl-L-glutamine; L-alanyl-L-glutamate; L-alanylglycine; L-alanyl-L-histidine; L-alanyl-L-leucine; L-alanyl-L-threonine; L-arabinose; Arbutin; L-arginine; L-asparagine; L-aspartate; Biotin; calcium(2+); Cadmium; cellobiose; L-cysteinylglycine; Chloride; Carbon dioxide; Co2+; chromate; Cu2+; L-cysteine; Dextrin; 2-deoxy-D-ribose; Ethanolamine; Ethanol; Fe2+; Fe3+; Ferrichrome; Folate; Formate; D-Fructose; Fumarate; D-Galactose; galactitol; D-Glucosamine; D-glucose; L-glutamine; L-glutamate; Glycine; Glycyl-L-asparagine; Glycyl-L-aspartate; glycine betaine; Glycerol 3-phosphate; Gly-Cys; Glycyl-L-glutamine; Glycyl-L-glutamate; Glycylleucine; Glycyl-L-methionine; Glycylphenylalanine; Glycylproline; Glycyl-L-tyrosine; Guanine; proton; Water; Hydrogen sulfide; Hg2+; L-histidine; Hypoxanthine; L-isoleucine; potassium; Kestose (2 fru, 1 glc inulin-type fructo-oligosaccharide); Kestopentaose (4 fru, 1 glc inulin-type fructo-oligosaccharide); Kestotetraose (3 fru, 1 glc inulin-type fructo-oligosaccharide); D-lactate; L-lactate; Lactose; L-leucine; L-lysine; Maltose; D-Mannose; mannotriose (beta-1,4); Melibiose; D-Methionine; L-methionine; L-methionyl-L-alanine; L-methionine-R-sulfoxide; L-Methionine Sulfoxide; magnesium; Mn2+; D-Mannitol; Menaquinone 7; Sodium; Nicotinate; Ammonium; NMN; Nitrate; O2; Ornithine; Lead; Protoheme; hydrogenphosphate; (R)-Pantothenate; Phenylpropanoate; L-proline; Putrescine; Pyridoxamine; Pyridoxine; Pyruvate; Raffinose; D-ribose; Riboflavin; Salicin; D-glucitol; L-serine; sulfate; Spermidine; Stachyose; Succinate; Sucrose; Taurine; Thiamin; L-threonine; Trehalose; uracil; Urea; L-valine; Xanthine; Zinc.

Genes: ERR171271.contigs.RAST.CDS.3004, ERR171271.contigs.RAST.CDS.3553, ERR171271.contigs.RAST.CDS.1028, ERR171271.contigs.RAST.CDS.1361, ERR171271.contigs.RAST.CDS.3009, ERR171271.contigs.RAST.CDS.3008, ERR171271.contigs.RAST.CDS.3037, ERR171271.contigs.RAST.CDS.1029, ERR171271.contigs.RAST.CDS.3005, ERR171271.contigs.RAST.CDS.3032, ERR171271.contigs.RAST.CDS.1234, ERR171271.contigs.RAST.CDS.2292, ERR171271.contigs.RAST.CDS.418, ERR171271.contigs.RAST.CDS.3154, ERR171271.contigs.RAST.CDS.3350, ERR171271.contigs.RAST.CDS.533, ERR171271.contigs.RAST.CDS.1475, ERR171271.contigs.RAST.CDS.957, ERR171271.contigs.RAST.CDS.3148, ERR171271.contigs.RAST.CDS.3207, ERR171271.contigs.RAST.CDS.3349, ERR171271.contigs.RAST.CDS.3482, ERR171271.contigs.RAST.CDS.576, ERR171271.contigs.RAST.CDS.2349, ERR171271.contigs.RAST.CDS.821, ERR171271.contigs.RAST.CDS.977, ERR171271.contigs.RAST.CDS.2860, ERR171271.contigs.RAST.CDS.2821, ERR171271.contigs.RAST.CDS.1233, ERR171271.contigs.RAST.CDS.2278, ERR171271.contigs.RAST.CDS.2283, ERR171271.contigs.RAST.CDS.1237, ERR171271.contigs.RAST.CDS.1689, ERR171271.contigs.RAST.CDS.2368, ERR171271.contigs.RAST.CDS.52, ERR171271.contigs.RAST.CDS.1691, ERR171271.contigs.RAST.CDS.1673, ERR171271.contigs.RAST.CDS.55, ERR171271.contigs.RAST.CDS.898, ERR171271.contigs.RAST.CDS.1696, ERR171271.contigs.RAST.CDS.1695, ERR171271.contigs.RAST.CDS.120, ERR171271.contigs.RAST.CDS.1676, ERR171271.contigs.RAST.CDS.2251, ERR171271.contigs.RAST.CDS.1686, ERR171271.contigs.RAST.CDS.2357, ERR171271.contigs.RAST.CDS.1698, ERR171271.contigs.RAST.CDS.884, ERR171271.contigs.RAST.CDS.2259, ERR171271.contigs.RAST.CDS.2287, ERR171271.contigs.RAST.CDS.3139, ERR171271.contigs.RAST.CDS.1693, ERR171271.contigs.RAST.CDS.981, ERR171271.contigs.RAST.CDS.1700, ERR171271.contigs.RAST.CDS.2703, ERR171271.contigs.RAST.CDS.1983, ERR171271.contigs.RAST.CDS.1697, ERR171271.contigs.RAST.CDS.3465, ERR171271.contigs.RAST.CDS.1699, ERR171271.contigs.RAST.CDS.3164, ERR171271.contigs.RAST.CDS.1684, ERR171271.contigs.RAST.CDS.2859, ERR171271.contigs.RAST.CDS.1544, ERR171271.contigs.RAST.CDS.1331, ERR171271.contigs.RAST.CDS.2157, ERR171271.contigs.RAST.CDS.2355, ERR171271.contigs.RAST.CDS.2339, ERR171271.contigs.RAST.CDS.3020, ERR171271.contigs.RAST.CDS.1701, ERR171271.contigs.RAST.CDS.2529, ERR171271.contigs.RAST.CDS.1692, ERR171271.contigs.RAST.CDS.3044, ERR171271.contigs.RAST.CDS.1702, ERR171271.contigs.RAST.CDS.3381, ERR171271.contigs.RAST.CDS.3469, ERR171271.contigs.RAST.CDS.3163, ERR171271.contigs.RAST.CDS.1995, ERR171271.contigs.RAST.CDS.1687, ERR171271.contigs.RAST.CDS.1685, ERR171271.contigs.RAST.CDS.2429, ERR171271.contigs.RAST.CDS.3003, ERR171271.contigs.RAST.CDS.1694, ERR171271.contigs.RAST.CDS.456, ERR171271.contigs.RAST.CDS.3645, ERR171271.contigs.RAST.CDS.1688, ERR171271.contigs.RAST.CDS.3591, ERR171271.contigs.RAST.CDS.897, ERR171271.contigs.RAST.CDS.2691, ERR171271.contigs.RAST.CDS.2861, ERR171271.contigs.RAST.CDS.2014, ERR171271.contigs.RAST.CDS.1677, ERR171271.contigs.RAST.CDS.1238, ERR171271.contigs.RAST.CDS.1311, ERR171271.contigs.RAST.CDS.2295, ERR171271.contigs.RAST.CDS.1683, ERR171271.contigs.RAST.CDS.2250, ERR171271.contigs.RAST.CDS.1690, ERR171271.contigs.RAST.CDS.3590, ERR171271.contigs.RAST.CDS.2692, ERR171271.contigs.RAST.CDS.2702, ERR171271.contigs.RAST.CDS.1682, ERR171271.contigs.RAST.CDS.1675, ERR171271.contigs.RAST.CDS.2693, ERR171271.contigs.RAST.CDS.1236, ERR171271.contigs.RAST.CDS.593, ERR171271.contigs.RAST.CDS.959, ERR171271.contigs.RAST.CDS.3002, ERR171271.contigs.RAST.CDS.2695, ERR171271.contigs.RAST.CDS.3481, ERR171271.contigs.RAST.CDS.2696, ERR171271.contigs.RAST.CDS.1674, ERR171271.contigs.RAST.CDS.2052, ERR171271.contigs.RAST.CDS.2320, ERR171271.contigs.RAST.CDS.2286

Subsystem: Exchange/demand reaction